EMBL GEMs Lyngbya confervoides BDU141951: Glycerolipid metabolism
Organism: Lyngbya confervoides BDU141951
3 reactions and 4 genes.
The model file names no subsystems; reactions are grouped by the subsystem or pathway that their identifiers have in BiGG, VMH, KEGG or MetaCyc, so a group may be only a fragment of its pathway.

- D-Glyceraldehyde + H+ + NADPH => Glycerol + NADP+ in the cytosol. Alcohol dehydrogenase  glycerol  NADP (EC 1.1.1.72), encoded by WP_039722478.1 or WP_039724245.1.
- ATP + Dihydroxyacetone => ADP + Dihydroxyacetone phosphate + H+ in the cytosol. Dihydroxyacetone kinase (EC 2.7.1.29), encoded by WP_039722736.1.
- D-Glyceraldehyde + H2O + NAD+ => (R)-Glycerate + 2 H+ + NADH in the cytosol. D-Glyceraldehyde dehydrogenase (EC 1.2.1.3), encoded by WP_039727975.1.